Organism: Homarus americanus. Proteins placed by automatic annotation (unreviewed entries).

Sub-pathway: 5-phospho-alpha-D-ribose 1-diphosphate from D-ribose 5-phosphate (route I)
Step 1 of 1: ribose-phosphate diphosphokinase (EC 2.7.6.1). Genes: Prps1-L (Hamer_G013085, A0A8J5JW40)
  D-ribose 5-phosphate + ATP = 5-phospho-alpha-D-ribose 1-diphosphate + AMP + H(+) [RHEA:15609]

Pathway: 5-phospho-alpha-D-ribose 1-diphosphate biosynthesis (metabolic intermediate biosynthesis) in Homarus americanus.
